A KEGG organism pathway
Organism: Pseudomonas germanica (Prokaryotes > Bacteria > other Gammaproteobacteria > Pseudomonas)
The steps and any description are KEGG's general ones. This genome's genes are matched to them by orthology.
Only part of this genome's gene assignments is listed here.

Interactions and regulation (reference wiring, genes placed by orthology):
- Key: -> activation, -| inhibition, => induced expression, =| repressed expression, --- binding, -+- dissociation, ..> indirect effect, -/- lost interaction, ... state change.
- pfkB is linked to beta-D-Fructose 1,6-bisphosphate (relation type not given)
- Nitrogen is linked to ptsN (relation type not given)
- alpha,alpha-Trehalose is linked to treP (relation type not given)
- treP is linked to alpha,alpha'-Trehalose 6-phosphate (relation type not given)

Genes:
- pfkB (J0G10_05215): 1-phosphofructokinase [K00882; EC 2.7.1.56]
- ptsN (J0G10_05515): nitrogen PTS system EIIA component [K02806; EC 2.7.1.-]
- treP (J0G10_25185): trehalose PTS system EIIBC or EIIBCA component [K02819; EC 2.7.1.201]
- ptsP (J0G10_29255): phosphotransferase system, enzyme I, PtsP [K08484; EC 2.7.3.9]
- ptsP (J0G10_05210): multiphosphoryl transfer protein [K23993; EC 2.7.3.9, 2.7.1.202]
- ptsP (J0G10_06320): multiphosphoryl transfer protein [K23993; EC 2.7.3.9, 2.7.1.202]
- ptsP (J0G10_25170): multiphosphoryl transfer protein [K23993; EC 2.7.3.9, 2.7.1.202]

Name of this pathway: Phosphotransferase system (PTS) - Pseudomonas germanica
KEGG pathway pgf02060
Class: Environmental Information Processing > Membrane transport

The phosphoenolpyruvate (PEP)-dependent phosphotransferase system (PTS) is a major mechanism used by bacteria for uptake of carbohydrates, particularly hexoses, hexitols, and disaccharides, where the source of energy is from PEP. The PTS consists of two general components, enzyme I (EI) and histidine phosphocarrier protein (HPr), and of membrane-bound sugar specific permeases (enzymes II). Each enzyme II (EII) complex consists of one or two hydrophobic integral membrane domains (domains C and D) and two hydrophilic domains (domains A and B). EII complexes may exist as distinct proteins or as a single multidomain protein. The PTS catalyzes the uptake of carbohydrates and their conversion into their respective phosphoesters during transport. There are four successive phosphoryl transfers in the PTS. Initial autophosphorylation of EI, using PEP as a substrate, is followed by transfer of the phosphoryl group from EI to HPr. EIIA catalyzes the self-phosphoryl transfer from HPr after which the phosphoryl group is transferred to histidine or cysteine residues of EIIB. The sugar is transported through the membrane-bound EIIC and is phosphorylated by the appropriate sugar-specific EIIB.
